MapMan bin: Amino acid metabolism > biosynthesis > serine family > cysteine > serine O-acetyltransferase (SAT)
Species: Erigeron canadensis
Database: MapMan bin assignment (PLAZA 5.0)
Identifier: 4.1.4.2.1
Parent bin: Amino acid metabolism > biosynthesis > serine family > cysteine

Genes assigned to this bin (6):
- ECA236G0418
- ECA238G2872
- ECA234G2581
- ECA240G3456
- ECA246G3133
- ECA232G3761
